Organism: Acidovorax soli. Proteins placed by automatic annotation (unreviewed entries).

Member: cellulose synthase (UDP-forming) (EC 2.4.1.12). Genes: HNP48_002848 (A0A7X0U9T7)
  [(1->4)-beta-D-glucosyl](n) + UDP-alpha-D-glucose = [(1->4)-beta-D-glucosyl](n+1) + UDP + H(+) [RHEA:19929]
Other members. Genes: HNP48_002854 (A0A7X0PE00), HNP48_002852 (A0A7X0PE06)

Pathway: bacterial cellulose biosynthesis (glycan metabolism) in Acidovorax soli.
